Organism: Bernardetia litoralis DSM 6794, genome GCF_000265505.1 (Bacteroidota); 1 of 18 orthologous groups of one pathway present.

- VirB4, Type IV secretion system ATPase VirB4 (COG3451): FLELI_RS08740 (WP_052311253.1, 402 aa)
Not found in this genome: VirB1 (COG6031), VirB2 (COG3838), VirB3 (COG3702), VirB5 (COG6032), VirB6 (COG3704), VirB7 (COG6033), VirB8 (COG3736), VirB9 (COG3504), VirB10 (COG2948), VirB11 (COG0630), VirD2 (COG3843), VirD4 (COG3505), VirJ (COG3946), TraF (COG4959), TrbD (COG5268), TrbF (COG3701), TrbL (COG3846)

Pathway or system: Type IV secretion system.
